# Propanoate metabolism - Candidatus Bipolaricaulis sibiricus
KEGG pathway bih00640
Organism: Candidatus Bipolaricaulis sibiricus (Prokaryotes > Bacteria > Bacteria incertae sedis > Bipolaricaulis)
The steps and any description are KEGG's general ones. This genome's genes are matched to them by orthology.
Class: Metabolism > Carbohydrate metabolism

## Reactions
  (Z)-But-2-ene-1,2,3-tricarboxylate <=> (2S,3R)-3-Hydroxybutane-1,2,3-tricarboxylate. (2S,3R)-3-Hydroxybutane-1,2,3-tricarboxylate <=> (Z)-But-2-ene-1,2,3-tricarboxylate + H2O (R04425, EC 4.2.1.99). Catalysed by aconitate hydratase A / 2-methylisocitrate dehydratase: BIP78_1174.
  Propanoyl-CoA <=> Propionyladenylate. Propionyladenylate + CoA <=> AMP + Propanoyl-CoA (R00926, EC 6.2.1.1, 6.2.1.17). Catalysed by acetyl-CoA synthetase: BIP78_0223, BIP78_1545; propionyl-CoA synthetase: BIP78_0848.
  Propionyladenylate <=> Propanoate. ATP + Propanoate <=> Diphosphate + Propionyladenylate (R01354, EC 6.2.1.1, 6.2.1.17). Catalysed by acetyl-CoA synthetase: BIP78_0223, BIP78_1545; propionyl-CoA synthetase: BIP78_0848.
  Propanoate <=> Propanoyl-CoA. ATP + Propanoate + CoA <=> ADP + Orthophosphate + Propanoyl-CoA (R00920, EC 6.2.1.13). Catalysed by acetate---CoA ligase (ADP-forming): BIP78_0498.
  Propanoyl-CoA => 2-Oxobutanoate. 2 Oxidized ferredoxin + 2-Oxobutanoate + CoA <=> 2 Reduced ferredoxin + Propanoyl-CoA + CO2 + 2 H+ (R01199, EC 1.2.7.1). Catalysed by pyruvate ferredoxin oxidoreductase alpha subunit: BIP78_1391; pyruvate ferredoxin oxidoreductase beta subunit: BIP78_1390; pyruvate ferredoxin oxidoreductase delta subunit: BIP78_1392.
  Enzyme N6-(dihydrolipoyl)lysine => Enzyme N6-(lipoyl)lysine. Enzyme N6-(dihydrolipoyl)lysine + NAD+ <=> Enzyme N6-(lipoyl)lysine + NADH + H+ (R07618, EC 1.8.1.4). Catalysed by dihydrolipoyl dehydrogenase: BIP78_1474.
  beta-Alanine <=> 3-Oxopropanoate. beta-Alanine + 2-Oxoglutarate <=> 3-Oxopropanoate + L-Glutamate (R00908, EC 2.6.1.19). Catalysed by 4-aminobutyrate aminotransferase / (S)-3-amino-2-methylpropionate transaminase / 5-aminovalerate transaminase: BIP78_1213.
  Succinate <=> Succinyl-CoA. ATP + Succinate + CoA <=> ADP + Orthophosphate + Succinyl-CoA (R00405, EC 6.2.1.5). Catalysed by succinyl-CoA synthetase alpha subunit: BIP78_0361; succinyl-CoA synthetase beta subunit: BIP78_0817.
